Cytoskeleton organisation > actin and tubulin folding > CCT chaperonin folding complex > subunit theta (CCT8)
Erigeron canadensis, MapMan bin assignment (PLAZA 5.0)

Identifier: 20.3.1.8
Parent bin: Cytoskeleton organisation > actin and tubulin folding > CCT chaperonin folding complex

Genes assigned to this bin (1):
- ECA232G4643
